Ligand: BOLA-DRB3
Organism: Bos taurus

Receptors in cell-cell communication lists:
- CD4: listed by ConnectomeDB2025; inferred from the human pair; PMID 1574119